Seita.5G433900 targets
Setaria italica, PlantRegMap

Method: promoter motif matches that lie in conserved elements or pass the FunTFBS conservation filter

Targets with a functional binding site (FunTFBS) (58):
Seita.1G065300, Seita.1G065800, Seita.1G096200, Seita.1G206500, Seita.1G324900, Seita.2G021600, Seita.2G034700, Seita.2G099700, Seita.2G189300, Seita.2G294300, Seita.2G304100, Seita.2G325000, Seita.2G406400, Seita.2G413000, Seita.2G433600, Seita.3G063400, Seita.3G165400, Seita.3G166500, Seita.3G180900, Seita.3G202800, Seita.3G332700, Seita.3G381600, Seita.4G009600, Seita.4G021300, Seita.4G093700,
Seita.4G276500, Seita.5G030500, Seita.5G042000, Seita.5G118100, Seita.5G185700, Seita.5G327700, Seita.5G327800, Seita.5G405300, Seita.6G023800, Seita.6G067500, Seita.6G154400, Seita.6G155700, Seita.6G218900, Seita.6G225100, Seita.7G075100, Seita.7G080400, Seita.7G108800, Seita.7G116100, Seita.7G231800, Seita.8G000600, Seita.8G077300, Seita.8G122600, Seita.9G010200, Seita.9G081600, Seita.9G123600,
Seita.9G140300, Seita.9G154500, Seita.9G313300, Seita.9G377700, Seita.9G399000, Seita.9G432600, Seita.9G445200, Seita.9G517500

Targets with a motif in a conserved element (173):
Seita.6G082000, Seita.2G346100, Seita.6G086700, Seita.3G112800, Seita.3G382100, Seita.2G388400, Seita.9G548600, Seita.7G002600, Seita.6G141700, Seita.6G051900, Seita.7G218100, Seita.3G392200, Seita.1G189500, Seita.6G051500, Seita.5G143700, Seita.9G550800, Seita.2G110700, Seita.2G395600, Seita.4G216600, Seita.6G247000, Seita.9G119800, Seita.3G019000, Seita.8G143100, Seita.2G030700, Seita.5G427000,
Seita.1G374100, Seita.1G149600, Seita.9G269900, Seita.2G058900, Seita.9G490500, Seita.9G380800, Seita.8G053400, Seita.2G408400, Seita.2G027000, Seita.3G192900, Seita.8G124500, Seita.4G199400, Seita.4G098200, Seita.5G140700, Seita.6G103200, Seita.1G174700, Seita.8G049400, Seita.8G174100, Seita.1G160000, Seita.4G216500, Seita.1G007800, Seita.5G304400, Seita.7G290700, Seita.1G308800, Seita.4G050700,
Seita.9G571100, Seita.1G158800, Seita.3G307100, Seita.3G327800, Seita.9G201900, Seita.1G315900, Seita.5G380100, Seita.6G058700, Seita.4G288100, Seita.3G211700, Seita.3G059000, Seita.3G238000, Seita.3G294300, Seita.2G325800, Seita.1G351800, Seita.5G413400, Seita.2G269500, Seita.3G404800, Seita.3G051600, Seita.5G143300, Seita.3G154600, Seita.1G248300, Seita.5G300000, Seita.2G376600, Seita.9G094800,
Seita.5G398300, Seita.7G112700, Seita.7G187700, Seita.2G357200, Seita.5G388900, Seita.1G020700, Seita.2G117800, Seita.3G321100, Seita.1G328500, Seita.7G296900, Seita.6G051800, Seita.1G101000, Seita.5G073200, Seita.5G302200, Seita.3G277100, Seita.5G395400, Seita.1G069500, Seita.4G031400, Seita.3G194300, Seita.7G147200, Seita.1G161800, Seita.2G227400, Seita.4G041800, Seita.6G219000, Seita.2G051800,
Seita.9G366900, Seita.1G172500, Seita.2G192200, Seita.4G259900, Seita.9G418200, Seita.3G332800, Seita.9G440900, Seita.6G069100, Seita.3G246300, Seita.7G268600, Seita.1G352300, Seita.4G024300, Seita.4G019700, Seita.9G414400, Seita.3G147400, Seita.3G122900, Seita.3G168500, Seita.4G248500, Seita.9G153500, Seita.2G398700, Seita.5G166700, Seita.5G342300, Seita.6G115900, Seita.2G183400, Seita.2G125900,
Seita.1G216500, Seita.2G185000, Seita.3G354800, Seita.6G084100, Seita.9G059000, Seita.5G073800, Seita.9G550700, Seita.4G265600, Seita.9G398200, Seita.9G449100, Seita.9G473600, Seita.2G254700, Seita.1G372900, Seita.3G194200, Seita.9G193400, Seita.3G304700, Seita.5G136100, Seita.1G297400, Seita.2G372400, Seita.3G368700, Seita.7G094100, Seita.8G077100, Seita.5G258200, Seita.9G448500, Seita.2G200400,
Seita.9G055700, Seita.5G073000, Seita.7G261300, Seita.3G170200, Seita.7G223500, Seita.4G192300, Seita.5G355400, Seita.2G445000, Seita.7G025600, Seita.9G466100, Seita.9G336100, Seita.9G208400, Seita.9G108200, Seita.1G335800, Seita.6G070600, Seita.1G339000, Seita.4G286200, Seita.8G158300, Seita.4G224700, Seita.9G518600, Seita.9G571700, Seita.7G119600, Seita.4G004600
